beta-Alanine metabolism - Shewanella psychromarinicola
KEGG pathway spsr00410
Organism: Shewanella psychromarinicola (Prokaryotes > Bacteria > other Gammaproteobacteria > Shewanella)
The steps and any description are KEGG's general ones. This genome's genes are matched to them by orthology.
Class: Metabolism > Metabolism of other amino acids

Reactions
* Propenoyl-CoA <=> 3-Hydroxypropionyl-CoA. 3-Hydroxypropionyl-CoA <=> Propenoyl-CoA + H2O (R03045, EC 4.2.1.17). Catalysed by 3-hydroxyacyl-CoA dehydrogenase / enoyl-CoA hydratase / 3-hydroxybutyryl-CoA epimerase: fadJ (EGC80_12360); 3-hydroxyacyl-CoA dehydrogenase / enoyl-CoA hydratase / 3-hydroxybutyryl-CoA epimerase / enoyl-CoA isomerase: fadB (EGC80_05015).
* 3-Oxopropanoate => Acetyl-CoA. 3-Oxopropanoate + CoA + NAD+ <=> Acetyl-CoA + CO2 + NADH + H+ (R00705, EC 1.2.1.18, 1.2.1.27). Catalysed by malonate-semialdehyde dehydrogenase (acetylating) / methylmalonate-semialdehyde dehydrogenase: EGC80_09760, EGC80_19670.
* 3-Oxopropanoate => Acetyl-CoA. 3-Oxopropanoate + CoA + NADP+ <=> Acetyl-CoA + CO2 + NADPH + H+ (R00706, EC 1.2.1.18). Catalysed by malonate-semialdehyde dehydrogenase (acetylating) / methylmalonate-semialdehyde dehydrogenase: EGC80_09760, EGC80_19670.
* 3-Oxopropanoate <=> beta-Alanine. L-Alanine + 3-Oxopropanoate <=> Pyruvate + beta-Alanine (R00907, EC 2.6.1.18). Catalysed by beta-alanine--pyruvate transaminase: EGC80_09765.
* beta-Alanine <=> 3-Oxopropanoate. beta-Alanine + 2-Oxoglutarate <=> 3-Oxopropanoate + L-Glutamate (R00908, EC 2.6.1.19). Catalysed by 4-aminobutyrate aminotransferase / (S)-3-amino-2-methylpropionate transaminase / 5-aminovalerate transaminase: EGC80_09890.
* beta-Alanine => Pantothenate. ATP + (R)-Pantoate + beta-Alanine <=> AMP + Diphosphate + Pantothenate (R02473, EC 6.3.2.1). Catalysed by pantoate--beta-alanine ligase: EGC80_08455.
* L-Aspartate => beta-Alanine. L-Aspartate <=> beta-Alanine + CO2 (R00489, EC 4.1.1.15). Catalysed by glutamate decarboxylase: EGC80_12560.

Compounds on the reference map, across all species
Acetyl-CoA; L-Aspartate; Malonyl-CoA; beta-Alanine; Propanoyl-CoA; Uracil; L-Histidine; 3-Oxopropanoate; Spermidine; 4-Aminobutanoate; Malonate; Carnosine; 5,6-Dihydrouracil; 4-Aminobutyraldehyde; Spermine; Propynoate; Pantothenate; Propenoyl-CoA; 1,3-Diaminopropane; 3-Hydroxypropanoate; N-Acetyl-beta-alanine; beta-Alanyl-N(pi)-methyl-L-histidine; beta-Alanyl-CoA; 3-Ureidopropionate; D-4'-Phosphopantothenate; Quinolinate; beta-Alanyl-L-arginine; beta-Alanyl-L-lysine; 3-Aminopropanal; 3-Hydroxypropionyl-CoA; beta-Nitropropanoate; 3-Aminopropiononitrile

Related pathways
* Fatty acid biosynthesis; Pyrimidine metabolism; Alanine, aspartate and glutamate metabolism; Arginine and proline metabolism; Cyanoamino acid metabolism; Propanoate metabolism; Pantothenate and CoA biosynthesis
